# Starch and sucrose metabolism - Denitratisoma oestradiolicum
KEGG pathway doe00500
Organism: Denitratisoma oestradiolicum (Prokaryotes > Bacteria > Betaproteobacteria > Denitratisoma)
Genes are placed on KEGG's reference pathway by orthology. The organism may not use every step.
Class: Metabolism > Carbohydrate metabolism

Glycogen biosynthesis, glucose-1P => glycogen/starch (module M00854, complete in this genome):
(1) D-Glucose 1-phosphate => UDP-glucose. UTP + D-Glucose 1-phosphate <=> Diphosphate + UDP-glucose (R00289, EC 2.7.7.9). Catalysed by UTP--glucose-1-phosphate uridylyltransferase: gtaB (DENOEST_1009).
(2) UDP-glucose => Amylose. Reaction R00292. No gene is listed for this step.
(3) From the substrate of step 1: D-Glucose 1-phosphate => ADP-glucose. ATP + D-Glucose 1-phosphate <=> Diphosphate + ADP-glucose (R00948, EC 2.7.7.27). Catalysed by glucose-1-phosphate adenylyltransferase: glgC (DENOEST_3578).
(4) ADP-glucose => Amylose. ADP-glucose + Amylose <=> ADP + Amylose (R02421, EC 2.4.1.21). Catalysed by starch synthase: glgA (DENOEST_3583).
(5) Amylose <=> Starch (R02110, EC 2.4.1.18). Catalysed by 1,4-alpha-glucan branching enzyme: glgB (DENOEST_3577).

Glycogen degradation, glycogen => glucose-6P (module M00855, partly present):
(1) Starch => D-Glucose 1-phosphate. Starch + Orthophosphate <=> Amylose + D-Glucose 1-phosphate (R02111, EC 2.4.1.1). Catalysed by glycogen phosphorylase: glgP (DENOEST_0286), DENOEST_3581; 4-alpha-glucanotransferase: DENOEST_3580.
(2) D-Glucose 1-phosphate <=> D-Glucose 6-phosphate (R08639, EC 5.4.2.2). Catalysed by phosphomannomutase / phosphoglucomutase: pgm (DENOEST_2915).

Further reactions:
D-Glucose 1-phosphate => CDP-glucose. CTP + D-Glucose 1-phosphate <=> Diphosphate + CDP-glucose (R00956, EC 2.7.7.33). Catalysed by glucose-1-phosphate cytidylyltransferase: rfbF (DENOEST_3340).
D-Glucose => D-Glucose 6-phosphate. ATP + D-Glucose <=> ADP + D-Glucose 6-phosphate (R00299, EC 2.7.1.2). Catalysed by glucokinase: glk (DENOEST_3574).
D-Glucose 6-phosphate <=> D-Fructose 6-phosphate (R00771, EC 5.3.1.9). Catalysed by glucose-6-phosphate isomerase: pgi (DENOEST_3582).
UDP-glucose + D-Glucose 6-phosphate => alpha,alpha'-Trehalose 6-phosphate. UDP-glucose + alpha-D-Glucose 6-phosphate <=> UDP + alpha,alpha'-Trehalose 6-phosphate (R02737, EC 2.4.1.15). Catalysed by trehalose 6-phosphate synthase: DENOEST_0836.
alpha,alpha'-Trehalose 6-phosphate => alpha,alpha-Trehalose. alpha,alpha'-Trehalose 6-phosphate + H2O <=> alpha,alpha-Trehalose + Orthophosphate (R02778, EC 3.1.3.12). Catalysed by trehalose 6-phosphate phosphatase: otsB (DENOEST_0837).
Maltose => D-Glucose + Amylose. Amylose + n D-Glucose <=> n Maltose (R05196, EC 2.4.1.25). Catalysed by 4-alpha-glucanotransferase: DENOEST_3580.

Modules complete in this genome:
Glycogen biosynthesis, glucose-1P => glycogen/starch (M00854)
